Organism: Magnolia biondii
Source: MapMan bin assignment (PLAZA 5.0)

Regulatory (5):
MBI08_g18566_MAGBIO, MBI12_g43905_MAGBIO, MBI16_g23752_MAGBIO, MBI16_g46427_MAGBIO, MBI17_g01580_MAGBIO

MapMan bin: Multi-process regulation > PEB protein-dependent signalling
Identifier: 27.8
Parent bin: Multi-process regulation
Child terms with annotated genes: Multi-process regulation > PEB protein-dependent signalling > regulatory protein (PEBP) (5)
